One subsystem of AGORA2 Eubacterium ramulus ERR1022349, a genome-scale metabolic model of Eubacterium ramulus ERR1022349, version 2.01: 11 reactions and 10 genes.

1. adenylsuccinate lyase, EC 4.3.2.2
   N6-(1,2-Dicarboxyethyl)-AMP <-> AMP + Fumarate  (cytosol)
   Genes: ERR1022349.contigs.RAST.CDS.1908 or ERR1022349.contigs.RAST.CDS.2647

2. adenylosuccinate lyase, EC 4.3.2.2
   (S)-2-[5-Amino-1-(5-phospho-D-ribosyl)imidazole-4-carboxamido]succinate <-> 5-Amino-1-(5-Phospho-D-ribosyl)imidazole-4-carboxamide + Fumarate  (cytosol)
   Genes: ERR1022349.contigs.RAST.CDS.1908 or ERR1022349.contigs.RAST.CDS.2647

3. Phosphoribosylaminoimidazolecarboxamide Formyltransferase, EC 2.1.2.3
   10-Formyltetrahydrofolate + 5-Amino-1-(5-Phospho-D-ribosyl)imidazole-4-carboxamide <-> 5-Formamido-1-(5-phospho-D-ribosyl)imidazole-4-carboxamide + 5,6,7,8-Tetrahydrofolate  (cytosol)
   Genes: ERR1022349.contigs.RAST.CDS.2583 and ERR1022349.contigs.RAST.CDS.2583

4. IMP Cyclohydrolase, EC 2.1.2.3, 3.5.4.10
   H2O + IMP <-> 5-Formamido-1-(5-phospho-D-ribosyl)imidazole-4-carboxamide  (cytosol)
   Genes: ERR1022349.contigs.RAST.CDS.2583 and ERR1022349.contigs.RAST.CDS.2583

5. Glutamine Phosphoribosyldiphosphate Amidotransferase, EC 2.4.2.14
   L-glutamine + H2O + 5-Phospho-alpha-D-ribose 1-diphosphate -> L-glutamate + Diphosphate + 5-Phospho-beta-D-ribosylamine  (cytosol)
   Genes: ERR1022349.contigs.RAST.CDS.1910

6. phosphoribosylglycinamide synthetase, EC 6.3.4.13
   ATP + Glycine + 5-Phospho-beta-D-ribosylamine -> ADP + N1-(5-Phospho-D-ribosyl)glycinamide + H+ + phosphate  (cytosol)
   Genes: ERR1022349.contigs.RAST.CDS.1644

7. phosphoribosylglycinamide formyltransferase, irreversible, EC 2.1.2.2
   10-Formyltetrahydrofolate + N1-(5-Phospho-D-ribosyl)glycinamide -> N2-Formyl-N1-(5-phospho-D-ribosyl)glycinamide + H+ + 5,6,7,8-Tetrahydrofolate  (cytosol)
   Genes: ERR1022349.contigs.RAST.CDS.1643

8. Phosphoribosylformylglycinamidine Synthase, EC 6.3.5.3
   ATP + N2-Formyl-N1-(5-phospho-D-ribosyl)glycinamide + L-glutamine + H2O -> ADP + 2-(Formamido)-N1-(5-phospho-D-ribosyl)acetamidine + L-glutamate + H+ + phosphate  (cytosol)
   Genes: ERR1022349.contigs.RAST.CDS.2062 and unknown gene and ERR1022349.contigs.RAST.CDS.2062

9. phosphoribosylaminoimidazole synthase, EC 6.3.3.1
   ATP + 2-(Formamido)-N1-(5-phospho-D-ribosyl)acetamidine -> ADP + 5-amino-1-(5-phospho-D-ribosyl)imidazole + 2 H+ + phosphate  (cytosol)
   Genes: ERR1022349.contigs.RAST.CDS.1642

10. Phosphoribosylaminoimidazole carboxylase, EC 4.1.1.21
   5-amino-1-(5-phospho-D-ribosyl)imidazole + ATP + Bicarbonate -> 5-amino-1-(5-phospho-D-ribosyl)imidazole-4-carboxylate + ADP + H+ + phosphate  (cytosol)
   Genes: ERR1022349.contigs.RAST.CDS.1641 and unknown gene

11. phosphoribosylaminoimidazolesuccinocarboxamide synthase, EC 6.3.2.6
   5-amino-1-(5-phospho-D-ribosyl)imidazole-4-carboxylate + L-aspartate + ATP -> (S)-2-[5-Amino-1-(5-phospho-D-ribosyl)imidazole-4-carboxamido]succinate + ADP + H+ + phosphate  (cytosol)
   Genes: ERR1022349.contigs.RAST.CDS.1911

Subsystem: Purine synthesis